Organism: Marchantia polymorpha
Source: MapMan bin assignment (PLAZA 5.0)

Genes assigned to this bin (1):
- Mapoly0040s0028

MapMan bin: Chromatin organisation > post-translational histone modification > histone arginine methylation > TDRD3-TOP3B methyl-arginine reader complex > reader component TDRD3
Identifier: 12.3.4.3.1
Parent bin: Chromatin organisation > post-translational histone modification > histone arginine methylation > TDRD3-TOP3B methyl-arginine reader complex
